Fatty acids biosynthesis in Acidothermus cellulolyticus 11B ATCC 43068

Genome GCF_000015025.1 (Actinomycetota); 11 of 15 orthologous groups present.

- AccB, Biotin carboxyl carrier protein (COG0511): ACEL_RS04540 (WP_011719714.1, 402 aa)
- FabD, Malonyl CoA-acyl carrier protein transacylase (COG0331; EC 2.3.1.39): ACEL_RS04540 (WP_011719714.1, 402 aa)
- FabH, 3-oxoacyl-[acyl-carrier-protein] synthase III (COG0332; EC 2.3.1.41;EC 2.3.1.180): ACEL_RS04535 (WP_011719713.1, 334 aa)
- FabG, 3-oxoacyl-[acyl-carrier-protein] reductase (COG1028; EC 1.1.1.100): ACEL_RS05355 (WP_011719876.1, 231 aa), ACEL_RS05915 (WP_011719986.1, 234 aa), ACEL_RS06155 (WP_011720032.1, 277 aa), ACEL_RS08825 (WP_011720546.1, 252 aa), ACEL_RS09380 (WP_011720650.1, 258 aa), ACEL_RS09550 (WP_011720684.1, 255 aa)
- FabI, Enoyl-[acyl-carrier-protein] reductase (COG0623; EC 1.3.1.9): ACEL_RS05920 (WP_011719987.1, 255 aa)
- FabB, 3-oxoacyl-[acyl-carrier-protein] synthase (COG0304; EC 2.3.1.41): ACEL_RS04525 (WP_011719711.1, 414 aa), ACEL_RS06165 (WP_011720034.1, 412 aa)
- PaaJ, Acetyl-CoA acetyltransferase (COG0183; EC 2.3.1.9): ACEL_RS03225 (WP_011719462.1, 391 aa), ACEL_RS03455 (WP_011719508.1, 392 aa)
- FadB, 3-hydroxyacyl-CoA dehydrogenase (COG1250; EC 1.1.1.35): ACEL_RS00770 (WP_011718986.1, 298 aa), ACEL_RS03390 (WP_011719494.1, 301 aa)
- CaiD, Enoyl-CoA hydratase/carnithine racemase (COG1024; EC 4.2.1.17;EC 4.2.1.149): ACEL_RS02065 (WP_011719237.1, 270 aa), ACEL_RS03510 (WP_011719518.1, 285 aa), ACEL_RS09485 (WP_011720671.1, 270 aa)
- CaiA, Acyl-CoA dehydrogenase (COG1960; EC 1.3.99.-): ACEL_RS02095 (WP_011719242.1, 388 aa), ACEL_RS02115 (WP_011719246.1, 406 aa), ACEL_RS06135 (WP_202943329.1, 380 aa), ACEL_RS06205 (WP_011720043.1, 391 aa)
- AcpP, Acyl carrier protein (COG0236): ACEL_RS04530 (WP_011719712.1, 84 aa)
Not found in this genome: AccA (COG0825), AccC (COG0439), AccD (COG0777), FabA (COG0764)
